Organism: Plantimonas leprariae. Proteins placed by automatic annotation (unreviewed entries).

Member: glycerol-3-phosphate dehydrogenase [NAD(P)(+)] (EC 1.1.1.94); glycerol-3-phosphate dehydrogenase (NAD(+)) (EC 1.1.1.8). Genes: gpsA (F6X38_06020, A0A7V7U164)
  sn-glycerol 3-phosphate + NAD(+) = dihydroxyacetone phosphate + NADH + H(+) [RHEA:11092]
  sn-glycerol 3-phosphate + NADP(+) = dihydroxyacetone phosphate + NADPH + H(+) [RHEA:11096]

Pathway: glycerophospholipid metabolism (membrane lipid metabolism) in Plantimonas leprariae.
